External stimuli response > toxic compounds > heavy metal > metallothionein
Coffea canephora, MapMan bin assignment (PLAZA 5.0)

Identifier: 26.7.1.1
Parent bin: External stimuli response > toxic compounds > heavy metal

Genes assigned to this bin (6):
Cc01_g12850, Cc04_g09140, Cc05_g12060, Cc06_g02650, Cc10_g08840, Cc10_g08850
